# Glycine, serine and threonine metabolism - Moritella marina
KEGG pathway mmaa00260
Organism: Moritella marina (Prokaryotes > Bacteria > other Gammaproteobacteria > Moritella)
Genes are placed on KEGG's reference pathway by orthology. The organism may not use every step.
Only part of this genome's gene assignments is listed here.
Class: Metabolism > Amino acid metabolism

[Threonine biosynthesis, aspartate => homoserine => threonine (module M00018, complete in this genome)]
(1) L-Aspartate => 4-Phospho-L-aspartate. ATP + L-Aspartate <=> ADP + 4-Phospho-L-aspartate (R00480, EC 2.7.2.4). Catalysed by aspartate kinase: FR932_15250; bifunctional aspartokinase / homoserine dehydrogenase 1: thrA (FR932_13665); bifunctional aspartokinase / homoserine dehydrogenase 2: FR932_18505.
(2) 4-Phospho-L-aspartate => L-Aspartate 4-semialdehyde. L-Aspartate 4-semialdehyde + Orthophosphate + NADP+ <=> 4-Phospho-L-aspartate + NADPH + H+ (R02291, EC 1.2.1.11). Catalysed by aspartate-semialdehyde dehydrogenase: FR932_03335.
(3) L-Aspartate 4-semialdehyde <=> L-Homoserine. L-Homoserine + NAD+ <=> L-Aspartate 4-semialdehyde + NADH + H+ (R01773, EC 1.1.1.3). Catalysed by bifunctional aspartokinase / homoserine dehydrogenase 1: thrA; bifunctional aspartokinase / homoserine dehydrogenase 2: FR932_18505. Alternatively: L-Homoserine + NADP+ <=> L-Aspartate 4-semialdehyde + NADPH + H+ (R01775, EC 1.1.1.3). Catalysed by bifunctional aspartokinase / homoserine dehydrogenase 1: thrA; bifunctional aspartokinase / homoserine dehydrogenase 2: FR932_18505.
(4) L-Homoserine => O-Phospho-L-homoserine. ATP + L-Homoserine <=> ADP + O-Phospho-L-homoserine (R01771, EC 2.7.1.39). Catalysed by homoserine kinase: thrB (FR932_13660).
(5) O-Phospho-L-homoserine => L-Threonine. O-Phospho-L-homoserine + H2O <=> L-Threonine + Orthophosphate (R01466, EC 4.2.3.1). Catalysed by threonine synthase: thrC (FR932_13655).

[Serine biosynthesis, glycerate-3P => serine (module M00020, complete in this genome)]
(1) 3-Phospho-D-glycerate <=> 3-Phosphonooxypyruvate. 3-Phospho-D-glycerate + NAD+ <=> 3-Phosphonooxypyruvate + NADH + H+ (R01513, EC 1.1.1.95). Catalysed by D-3-phosphoglycerate dehydrogenase / 2-oxoglutarate reductase: serA (FR932_13615).
(2) 3-Phosphonooxypyruvate <=> O-Phospho-L-serine. O-Phospho-L-serine + 2-Oxoglutarate <=> 3-Phosphonooxypyruvate + L-Glutamate (R04173, EC 2.6.1.52). Catalysed by phosphoserine aminotransferase: serC (FR932_04855), FR932_18430.
(3) O-Phospho-L-serine => L-Serine. O-Phospho-L-serine + H2O <=> L-Serine + Orthophosphate (R00582, EC 3.1.3.3). Catalysed by phosphoserine phosphatase: serB (FR932_21095).

[Betaine biosynthesis, choline => betaine (module M00555, complete in this genome)]
(1) Choline => Betaine aldehyde. Choline + Acceptor <=> Betaine aldehyde + Reduced acceptor (R01025, EC 1.1.99.1). Catalysed by choline dehydrogenase: betA (FR932_03595).
(2) Betaine aldehyde => Betaine. Betaine aldehyde + NAD+ + H2O <=> Betaine + NADH + 2 H+ (R02565, EC 1.2.1.8). Catalysed by betaine-aldehyde dehydrogenase: betB (FR932_03590). Alternatively: Betaine aldehyde + NADP+ + H2O <=> Betaine + NADPH + 2 H+ (R02566, EC 1.2.1.8). Catalysed by betaine-aldehyde dehydrogenase: betB.

[Glycine cleavage system (module M00621, complete in this genome)]
(1) Glycine + Lipoylprotein <=> [Protein]-S8-aminomethyldihydrolipoyllysine + CO2 (R03425, EC 1.4.4.2). Catalysed by glycine cleavage system P protein (glycine dehydrogenase): gcvP (FR932_13550).
(2) [Protein]-S8-aminomethyldihydrolipoyllysine + Tetrahydrofolate <=> Dihydrolipoylprotein + 5,10-Methylenetetrahydrofolate + Ammonia (R04125, EC 2.1.2.10). Catalysed by glycine cleavage system T protein (aminomethyltransferase): gcvT (FR932_13560).
(3) Dihydrolipoylprotein => Lipoylprotein. Dihydrolipoylprotein + NAD+ <=> Lipoylprotein + NADH + H+ (R03815, EC 1.8.1.4). Catalysed by dihydrolipoyl dehydrogenase: FR932_05400, FR932_11740, lpdA (FR932_19335).
(4) From the substrate of step 2: Glycine + Tetrahydrofolate => Ammonia + 5,10-Methylenetetrahydrofolate. Glycine + Tetrahydrofolate + NAD+ <=> 5,10-Methylenetetrahydrofolate + Ammonia + CO2 + NADH + H+ (R01221, EC 1.4.1.27). Catalysed by glycine cleavage system P protein (glycine dehydrogenase): gcvP; dihydrolipoyl dehydrogenase: FR932_05400, FR932_11740, lpdA; glycine cleavage system T protein (aminomethyltransferase): gcvT; glycine cleavage system H protein: gcvH (FR932_13555).

[Further reactions]
  L-Aspartate 4-semialdehyde => L-2,4-Diaminobutanoate. L-Glutamate + L-Aspartate 4-semialdehyde <=> 2-Oxoglutarate + L-2,4-Diaminobutanoate (R06977, EC 2.6.1.76). Catalysed by diaminobutyrate-2-oxoglutarate transaminase: FR932_05530.
  Glycine <=> L-Serine. 5,10-Methylenetetrahydrofolate + Glycine + H2O <=> Tetrahydrofolate + L-Serine (R00945, EC 2.1.2.1). Catalysed by glycine hydroxymethyltransferase: FR932_21350.
  L-Serine => Pyruvate. L-Serine <=> Pyruvate + Ammonia (R00220, EC 4.3.1.17, 4.3.1.19). Catalysed by L-serine dehydratase: FR932_01270, FR932_01425; threonine dehydratase: ilvA (FR932_18150).
  L-2,4-Diaminobutanoate => 1,3-Diaminopropane. L-2,4-Diaminobutanoate <=> 1,3-Diaminopropane + CO2 (R07650, EC 4.1.1.86). Catalysed by L-2,4-diaminobutyrate decarboxylase: FR932_05515.
  L-Threonine <=> Glycine. L-Threonine <=> Glycine + Acetaldehyde (R00751, EC 4.1.2.48). Catalysed by threonine aldolase: ltaE (FR932_13755).
  Glycine <=> L-2-Amino-3-oxobutanoic acid. Acetyl-CoA + Glycine <=> CoA + L-2-Amino-3-oxobutanoic acid (R00371, EC 2.3.1.29). Catalysed by glycine C-acetyltransferase: FR932_04535, FR932_13735.
  Glycine <=> Glyoxylate. Glycine + 2-Oxoglutarate <=> Glyoxylate + L-Glutamate (R00372, EC 2.6.1.44). Catalysed by alanine-glyoxylate transaminase / serine-glyoxylate transaminase / serine-pyruvate transaminase: FR932_18780.
  Glycine <=> L-Allothreonine. L-Allothreonine <=> Glycine + Acetaldehyde (R06171, EC 4.1.2.48). Catalysed by threonine aldolase: ltaE.
  L-Threonine => 2-Oxobutanoate. L-Threonine <=> 2-Oxobutanoate + Ammonia (R00996, EC 4.3.1.19). Catalysed by threonine dehydratase: ilvA.
  L-Threonine => L-2-Amino-3-oxobutanoic acid. L-Threonine + NAD+ <=> L-2-Amino-3-oxobutanoic acid + NADH + H+ (R01465, EC 1.1.1.103). Catalysed by threonine 3-dehydrogenase: FR932_04540, FR932_13730.
  L-Serine <=> Hydroxypyruvate. L-Serine + Pyruvate <=> Hydroxypyruvate + L-Alanine (R00585, EC 2.6.1.51). Catalysed by alanine-glyoxylate transaminase / serine-glyoxylate transaminase / serine-pyruvate transaminase: FR932_18780.
  L-Serine <=> Glycine. L-Serine + Glyoxylate <=> Hydroxypyruvate + Glycine (R00588, EC 2.6.1.45). Catalysed by alanine-glyoxylate transaminase / serine-glyoxylate transaminase / serine-pyruvate transaminase: FR932_18780.
  D-Serine <=> Pyruvate. D-Serine <=> Pyruvate + Ammonia (R00221, EC 4.3.1.18). Catalysed by D-serine dehydratase: FR932_00660.
  L-Serine => Phosphatidylserine. CDP-diacylglycerol + L-Serine <=> CMP + Phosphatidylserine (R01800, EC 2.7.8.8). Catalysed by CDP-diacylglycerol---serine O-phosphatidyltransferase: pssA (FR932_01565).
  L-Serine => L-Tryptophan. L-Serine + Indoleglycerol phosphate <=> L-Tryptophan + D-Glyceraldehyde 3-phosphate + H2O (R02722, EC 4.2.1.20). Catalysed by tryptophan synthase alpha chain: trpA (FR932_12515); tryptophan synthase beta chain: trpB (FR932_12510).
  D-Glycerate <=> Hydroxypyruvate. D-Glycerate + NAD+ <=> Hydroxypyruvate + NADH + H+ (R01388, EC 1.1.1.29). Catalysed by glycerate dehydrogenase: FR932_11070.
  D-Glycerate => 3-Phospho-D-glycerate. ATP + D-Glycerate <=> ADP + 3-Phospho-D-glycerate (R01514, EC 2.7.1.31). Catalysed by D-glycerate 3-kinase: FR932_05905.
  2-Phospho-D-glycerate <=> 3-Phospho-D-glycerate (R01518, EC 5.4.2.12). Catalysed by 2,3-bisphosphoglycerate-independent phosphoglycerate mutase: gpmM (FR932_18730).

[Modules complete in this genome]
  Serine biosynthesis, glycerate-3P => serine (M00020)
  Threonine biosynthesis, aspartate => homoserine => threonine (M00018)
  Betaine biosynthesis, choline => betaine (M00555)
  Glycine cleavage system (M00621)
